ecModel (Yeast-Species-GEMs, ec_Zygosaccharomyces_rouxii_GEM): ABC transporters
Organism: Zygosaccharomyces rouxii
10 reactions and 2 genes.

reaction | equation | compartment | EC | gene rule | PMID
fatty acyl-CoA transport via ABC system (C12:0) | ATP [cytoplasm] + H2O [cytoplasm] + lauroyl-CoA [cytoplasm] -> ADP [cytoplasm] + H+ [cytoplasm] + lauroyl-CoA [peroxisome] + phosphate [cytoplasm] | several | - | C5DS25_ZYGRC and C5DXQ8_ZYGRC | -
fatty acyl-CoA transport via ABC system (C14:0) | ATP [cytoplasm] + H2O [cytoplasm] + myristoyl-CoA [cytoplasm] -> ADP [cytoplasm] + H+ [cytoplasm] + myristoyl-CoA [peroxisome] + phosphate [cytoplasm] | several | - | C5DS25_ZYGRC and C5DXQ8_ZYGRC | -
fatty acyl-CoA transport via ABC system (C16:0) | ATP [cytoplasm] + H2O [cytoplasm] + palmitoyl-CoA [cytoplasm] -> ADP [cytoplasm] + H+ [cytoplasm] + palmitoyl-CoA [peroxisome] + phosphate [cytoplasm] | several | - | C5DS25_ZYGRC and C5DXQ8_ZYGRC | -
fatty acyl-CoA transport via ABC system (C16:1) | ATP [cytoplasm] + H2O [cytoplasm] + palmitoleoyl-CoA(4-) [cytoplasm] -> ADP [cytoplasm] + H+ [cytoplasm] + phosphate [cytoplasm] + palmitoleoyl-CoA(4-) [peroxisome] | several | - | C5DS25_ZYGRC and C5DXQ8_ZYGRC | -
fatty acyl-CoA transport via ABC system (C18:0) | ATP [cytoplasm] + H2O [cytoplasm] + stearoyl-CoA [cytoplasm] -> ADP [cytoplasm] + H+ [cytoplasm] + phosphate [cytoplasm] + stearoyl-CoA [peroxisome] | several | - | C5DS25_ZYGRC and C5DXQ8_ZYGRC | -
fatty acyl-CoA transport via ABC system (C18:1) | ATP [cytoplasm] + H2O [cytoplasm] + oleoyl-CoA [cytoplasm] -> ADP [cytoplasm] + H+ [cytoplasm] + oleoyl-CoA [peroxisome] + phosphate [cytoplasm] | several | - | C5DS25_ZYGRC and C5DXQ8_ZYGRC | -
fatty acyl-CoA transport via ABC system (C20:0) | ATP [cytoplasm] + H2O [cytoplasm] + icosanoyl-CoA [cytoplasm] -> ADP [cytoplasm] + H+ [cytoplasm] + phosphate [cytoplasm] + icosanoyl-CoA [peroxisome] | several | - | C5DS25_ZYGRC and C5DXQ8_ZYGRC | -
fatty acyl-CoA transport via ABC system (C22:0) | ATP [cytoplasm] + H2O [cytoplasm] + docosanoyl-CoA [cytoplasm] -> ADP [cytoplasm] + H+ [cytoplasm] + phosphate [cytoplasm] + docosanoyl-CoA [peroxisome] | several | - | C5DS25_ZYGRC and C5DXQ8_ZYGRC | -
fatty acyl-CoA transport via ABC system (C24:0) | ATP [cytoplasm] + H2O [cytoplasm] + tetracosanoyl-CoA [cytoplasm] -> ADP [cytoplasm] + H+ [cytoplasm] + phosphate [cytoplasm] + tetracosanoyl-CoA [peroxisome] | several | - | C5DS25_ZYGRC and C5DXQ8_ZYGRC | -
fatty acyl-CoA transport via ABC system (C26:0) | ATP [cytoplasm] + H2O [cytoplasm] + hexacosanoyl-CoA [cytoplasm] -> ADP [cytoplasm] + H+ [cytoplasm] + hexacosanoyl-CoA [peroxisome] + phosphate [cytoplasm] | several | - | C5DS25_ZYGRC and C5DXQ8_ZYGRC | -

Genes: C5DS25_ZYGRC, C5DXQ8_ZYGRC